1032071.3 (emmamglass/PATHGENN): Phenylalanine, tyrosine and tryptophan biosynthesis
Organism: Arcobacter thermotolerans D2610
18 reactions and 20 genes.
The model file names no subsystems; reactions are grouped by the subsystem or pathway that their identifiers have in BiGG, VMH, KEGG or MetaCyc, so a group may be only a fragment of its pathway.
Identifiers like acre:ACRYA_0824 are KEGG genes, often of other species, which seem to stand in for this genome's matching genes.

- Shikimate + NADP <=> 3-Dehydroshikimate + NADPH + H+ in the cytosol. Shikimate 5-Dehydrogenase (EC 1.1.1.25, 1.1.1.282), encoded by acre:ACRYA_0824.
- 5-Dehydroquinate <=> H2O + 3-Dehydroshikimate in the cytosol. 3-DEHYDROQUINATE-DEHYDRATASE-RXN (EC 4.2.1.10), encoded by acre:ACRYA_1495.
- D-Erythrose4-phosphate + H2O + Phosphoenolpyruvate => DAHP + Phosphate in the cytosol. Dahpsyn-Rxn.N (EC 2.5.1.54, 4.1.2.15), encoded by acre:ACRYA_1839.
- DAHP => 5-Dehydroquinate + Phosphate in the cytosol. 3-Dehydroquinate-Synthase-Rxn.D (EC 4.2.3.4), encoded by acre:ACRYA_0942.
- Pretyrosine + H+ => H2O + CO2 + L-Phenylalanine in the cytosol. L-Arogenate hydro-lyase (decarboxylating) (EC 4.2.1.51, 4.2.1.91), encoded by acre:ACRYA_1743.
- ATP + Shikimate <=> ADP + H+ + 3-phosphoshikimate in the cytosol. ATP:shikimate 3-phosphotransferase (EC 2.7.1.71), encoded by ask:EI285_01725.
- 3-phosphoshikimate + Phosphoenolpyruvate => 5-O--1-Carboxyvinyl-3-phosphoshikimate + Phosphate in the cytosol. 3-Phosphoshikimate 1-Carboxyvinyltransferase (EC 2.5.1.19), encoded by acre:ACRYA_0226 or rar:RIA_1481.
- 5-O--1-Carboxyvinyl-3-phosphoshikimate => Chorismate + Phosphate in the cytosol. Chorismate Synthase (EC 4.2.3.5), encoded by ask:EI285_02420.
- L-Glutamine + Chorismate => Pyruvate + L-Glutamate + H+ + Anthranilate in the cytosol. ANS (EC 4.1.3.27), encoded by acre:ACRYA_1281 or acre:ACRYA_0088.
- Anthranilate + PRPP => N-5-phosphoribosyl-anthranilate + PPi + H+ in the cytosol. ANPRT (EC 2.4.2.18), encoded by acre:ACRYA_1131 or daa:AKL17_1428 or aaqi:AAQM_0418.
- N-5-phosphoribosyl-anthranilate <=> 1-(2-carboxyphenylamino)-1-deoxyribulose 5-phosphate in the cytosol. Pra Isomerase (EC 5.3.1.24), encoded by acre:ACRYA_1077.
- 1-(2-carboxyphenylamino)-1-deoxyribulose 5-phosphate + H+ => Indoleglycerol phosphate + H2O + CO2 in the cytosol. 1-(2-Carboxyphenylamino)-1-deoxy-D-ribulose-5-phosphate (EC 4.1.1.48), encoded by acre:ACRYA_1068.
- Indoleglycerol phosphate <=> indol + Glyceraldehyde3-phosphate in the cytosol. (1S,2R)-1-C-(Indol-3-Yl)Glycerol 3-Phosphate D-Glyceraldehyde-3-Phosphate-Lyase (EC 4.1.2.8, 4.2.1.20), encoded by ask:EI285_06235 or acre:ACRYA_2008 or acre:ACRYA_1160.
- L-Serine + indol => H2O + L-Tryptophan in the cytosol. L-Serine hydro-lyase (adding indoleglycerol-phosphate) (EC 4.2.1.122, 4.2.1.20), encoded by ask:EI285_06235 or acre:ACRYA_2008 or acre:ACRYA_1160.
- NH3 + Chorismate => H2O + Pyruvate + H+ + Anthranilate in the cytosol. Chorismate Pyruvate-Lyase (Amino-Accepting; Anthranilate-Forming) (EC 4.1.3.27), encoded by acre:ACRYA_1281 or acre:ACRYA_0088.
- Chorismate => Prephenate in the cytosol. Chorismate Mutase (EC 5.4.99.5), encoded by acre:ACRYA_1743.
- Prephenate + NAD => p-hydroxyphenylpyruvate + NADH + CO2 in the cytosol. Prephenate Dehydrogenase (EC 1.3.1.12), encoded by acre:ACRYA_1086.
- H+ + Prephenate => H2O + CO2 + Phenylpyruvate in the cytosol. Prephenate Dehydratase (EC 4.2.1.51, 4.2.1.91), encoded by acre:ACRYA_1743.